EMBL GEMs Anaerococcus pacaensis 9403502: Reactions with no subsystem
Organism: Anaerococcus pacaensis 9403502
11 reactions and 9 genes.

1. Cysteine lyase (nadph)
   L-Cysteine + H+ + Nicotinamide adenine dinucleotide phosphate - reduced -> L-Alanine + Hydrogen sulfide + Nicotinamide adenine dinucleotide phosphate  (cytosol)
   Genes: WP_019190811.1

2. Biomass reaction
   0.000215957 10-Formyltetrahydrofolate + 0.497466 L-Alanine + 0.000215957 S-Adenosyl-L-methionine + 0.286451 L-Arginine + 0.233442 L-Asparagine + 0.233442 L-Aspartate + 52.4155 ATP + 0.00504062 Calcium + 0.00504062 Chloride + 0.000557809 Coenzyme A + 9.68419e-05 Co2+ + 0.129292 CTP + 0.000686609 Cu2+ + 0.0886878 L-Cysteine + 0.0253397 DATP + 0.0261638 DCTP + 0.0261638 DGTP + 0.0253397 DTTP + 0.000215957 Flavin adenine dinucleotide oxidized + 0.00650293 Fe2+ + 0.00756142 Fe3+ + 0.254849 L-Glutamine + 0.254849 L-Glutamate + 0.59329 Glycine + 0.208303 GTP + 47.0666 H2O + 0.0917461 L-Histidine + 0.281354 L-Isoleucine + 0.189029 Potassium + 0.436303 L-Leucine + 0.332324 L-Lysine + 0.148832 L-Methionine + 0.00840103 Magnesium + 0.000215957 5,10-Methylenetetrahydrofolate + 0.000669178 Mn2+ + 9.68419e-05 Menaquinol 8 + 0.00177318 Nicotinamide adenine dinucleotide + 0.000432883 Nicotinamide adenine dinucleotide phosphate + 0.179414 L-Phenylalanine + 0.214074 L-Proline + 0.000215957 Pyridoxal 5'-phosphate + 0.000215957 Riboflavin + 0.208977 L-Serine + 0.004201 Sulfate + 0.000215957 5,6,7,8-Tetrahydrofolate + 0.000215957 Thiamine diphosphate + 0.245675 L-Threonine + 0.0550478 L-Tryptophan + 0.133541 L-Tyrosine + 0.0968419 Undecaprenyl-diphospho-N-acetylmuramoyl-(N-acetylglucosamine)-L-ala-D-glu-meso-2,6-diaminopimeloyl-D-ala-D-ala + 0.139553 UTP + 0.409798 L-Valine + 0.000330231 Zinc -> 52.2462 ADP + 52.2462 H+ + 52.242 Phosphate + 0.749462 Diphosphate  (cytosol)

3. LL-diaminopimelate aminotransferase, EC 2.6.1.83
   LL-2,6-Diaminoheptanedioate + 2-Oxoglutarate -> L-Glutamate + H+ + H2O + 2,3,4,5-Tetrahydrodipicolinate  (cytosol)

4. 3 hydroxyacyl CoA dehydratase  3 hydroxydodecanoyl CoA
   (S)-3-Hydroxydodecanoyl-CoA <-> H2O + Trans Dodec 2 enoyl CoA  (cytosol)
   Genes: WP_019192557.1

5. 3 hydroxyacyl CoA dehydrogenase  acetoacetyl CoA
   Acetoacetyl-CoA + H+ + Nicotinamide adenine dinucleotide - reduced <-> Nicotinamide adenine dinucleotide + S 3 Hydroxybutyryl CoA  (cytosol)
   Genes: WP_019192552.1

6. 3 hydroxyacyl CoA dehydratase  3 hydroxybutanoyl CoA
   S 3 Hydroxybutyryl CoA <-> Crotonoyl-CoA + H2O  (cytosol)
   Genes: WP_019192557.1

7. IMP cyclohydrolase, EC 3.5.4.10
   5-Formamido-1-(5-phospho-D-ribosyl)imidazole-4-carboxamide -> H2O + IMP  (cytosol)
   Genes: WP_019192114.1

8. NADH oxidase, EC 1.6.3.3
   H+ + Nicotinamide adenine dinucleotide - reduced + O2 -> Hydrogen peroxide + Nicotinamide adenine dinucleotide  (cytosol)
   Genes: WP_019190955.1 and WP_019190956.1

9. Phosphoglycerate kinase
   3-Phospho-D-glyceroyl phosphate + ADP <-> 3-Phospho-D-glycerate + ATP  (cytosol)
   Genes: WP_019191703.1

10. Ferredoxin : nadp reductase
   H+ + Nicotinamide adenine dinucleotide - reduced + 2 Nicotinamide adenine dinucleotide phosphate + Ferredoxin (reduced form 4:2) -> Nicotinamide adenine dinucleotide + 2 Nicotinamide adenine dinucleotide phosphate - reduced + Ferredoxin (oxidized form 4:2)  (cytosol)
   Genes: WP_019190775.1

11. Pyruvate synthase
   Coenzyme A + Pyruvate + Ferredoxin (oxidized form 4:2) <-> Acetyl-CoA + CO2 + H+ + Ferredoxin (reduced form 4:2)  (cytosol)
   Genes: WP_019191751.1

Genes: WP_019190811.1, WP_019192557.1, WP_019190775.1, WP_019192552.1, WP_019192114.1, WP_019190955.1, WP_019190956.1, WP_019191703.1, WP_019191751.1